Organism: Glycine max
Source: MapMan bin assignment (MapMan store resource 533)

Component RINGLET/RLT (4):
- LOC100797480 (homeobox-DDT domain protein RLT2)
- LOC100784945 (homeobox-DDT domain protein RLT1)
- LOC100818817 (homeobox-DDT domain protein RLT1)
- LOC100777465 (homeobox-DDT domain protein RLT1)

Component ARID5 (4):
glyma.07g045100 LOC100775894 LOC100808357 LOC100816540

Component FHA (2):
- LOC100819026 (FHA domain-containing protein FHA2)
- LOC100787361 (FHA domain-containing protein FHA2)

MapMan bin: Chromatin organisation > nucleosome remodeling > ISWI chromatin remodeling complexes > ISWI-CRA complex
Identifier: 12.4.2.3
Parent bin: Chromatin organisation > nucleosome remodeling > ISWI chromatin remodeling complexes
Child terms with annotated genes: Chromatin organisation > nucleosome remodeling > ISWI chromatin remodeling complexes > ISWI-CRA complex > component RINGLET/RLT (4); Chromatin organisation > nucleosome remodeling > ISWI chromatin remodeling complexes > ISWI-CRA complex > component ARID5 (4); Chromatin organisation > nucleosome remodeling > ISWI chromatin remodeling complexes > ISWI-CRA complex > component FHA (2)
